Alanine, aspartate and glutamate metabolism in Plasmodium knowlesi (strain H)
Subsystem of Path2Models BMID000000140464, a genome-scale metabolic model of Plasmodium knowlesi (strain H). It holds 16 reactions and 12 genes.
The model assigns no subsystems; reactions are grouped by the KEGG pathway of their KEGG reaction, so a group may be only a fragment of its pathway. Arrows are two-way because the pipeline did not curate directions.

1. N6-(1,2-dicarboxyethyl)AMP AMP-lyase (fumarate-forming) (MNXR514_i), EC 4.3.2.2
   AMP + fumarate(2-) ⇌ N(6)-(1,2-dicarboxylatoethyl)-AMP(4-)  (intracellular)
   Genes: PKNH_0414300
   KEGG R01083

2. IMP:L-aspartate ligase (GDP-forming) (MNXR54990_i), EC 6.3.4.4
   H(+) + IMP(2-) + L-aspartate(1-) + GTP ⇌ 2 H(+) + GDP(2-) + N(6)-(1,2-dicarboxylatoethyl)-AMP(4-) + phosphate  (intracellular)
   Genes: PKNH_1117300
   KEGG R01135

3. hydrogen-carbonate:L-glutamine amido-ligase (ADP-forming, carbamate-phosphorylating) (MNXR33037_i), EC 6.3.5.5
   H2O + 2 ATP + L-glutamine zwitterion + bicarbonate ⇌ 2 H(+) + carbamoyl phosphate(2-) + 2 ADP + L-glutamate + phosphate  (intracellular)
   Genes: PKNH_1408600
   KEGG R00575

4. carbamoyl-phosphate:L-aspartate carbamoyltransferase (MNXR856_i), EC 2.1.3.2
   H(+) + N-carbamoyl-L-aspartate(2-) + phosphate ⇌ carbamoyl phosphate(2-) + L-aspartate(1-)  (intracellular)
   Genes: PKNH_1256500
   KEGG R01397

5. L-aspartate:L-glutamine amido-ligase (AMP-forming) (MNXR33036_i), EC 6.3.5.4
   H2O + ATP + L-glutamine zwitterion + L-aspartate(1-) ⇌ H(+) + diphosphate(3-) + AMP + L-asparagine zwitterion + L-glutamate  (intracellular)
   Genes: PKNH_0833200
   KEGG R00578

6. L-aspartate:ammonia ligase (AMP-forming) (MNXR844_i), EC 6.3.1.1, 6.3.5.4
   H(+) + diphosphate(3-) + AMP + L-asparagine zwitterion ⇌ NH4(+) + ATP + L-aspartate(1-)  (intracellular)
   Genes: PKNH_0833200
   KEGG R00483

7. L-Aspartate:2-oxoglutarate aminotransferase (MNXR32641_i), EC 2.6.1.1
   oxaloacetate + L-glutamate ⇌ 2-oxoglutarate + L-aspartate(1-)  (intracellular)
   Genes: PKNH_0416400
   KEGG R00355

8. L-Glutamate:NADP+ oxidoreductase (transaminating) (MNXR31609_i), EC 1.4.1.13
   H(+) + 2-oxoglutarate + L-glutamine zwitterion + NADPH ⇌ NADP(+) + 2 L-glutamate  (intracellular)
   Genes: PKNH_0421900 or PKNH_0116900 or PKNH_0416400 or PKNH_1328000 or PKNH_1341600
   KEGG R00114

9. L-glutamate:NAD+ oxidoreductase (transaminating) (MNXR31608_i), EC 1.4.1.14
   H(+) + NADH(2-) + 2-oxoglutarate + L-glutamine zwitterion ⇌ NAD(+) + 2 L-glutamate  (intracellular)
   Genes: PKNH_0421900 or PKNH_0116900 or PKNH_0416400 or PKNH_1328000 or PKNH_1341600
   KEGG R00093

10. L-glutamate:NAD+ oxidoreductase (deaminating) (MNXR32818_i), EC 1.4.1.2, 1.4.1.3, 1.4.1.4
   H2O + NAD(+) + L-glutamate ⇌ H(+) + NADH(2-) + NH4(+) + 2-oxoglutarate  (intracellular)
   Genes: PKNH_0116900 or PKNH_1328000 or PKNH_1341600 or PKNH_0416400 or PKNH_0421900
   KEGG R00243

11. L-Glutamate:NADP+ oxidoreductase (deaminating) (MNXR33333_i), EC 1.4.1.13, 1.4.1.2, 1.4.1.3, 1.4.1.4
   H2O + NADP(+) + L-glutamate ⇌ H(+) + NH4(+) + 2-oxoglutarate + NADPH  (intracellular)
   Genes: PKNH_1328000 or PKNH_1341600 or PKNH_0116900 or PKNH_0416400 or PKNH_0421900
   KEGG R00248

12. L-Alanine:2-oxoglutarate aminotransferase (MNXR32635_i), EC 2.6.1.2
   pyruvate + L-glutamate ⇌ 2-oxoglutarate + L-alanine zwitterion  (intracellular)
   Genes: PKNH_0416400
   KEGG R00258

13. L-Glutamate:ammonia ligase (ADP-forming) (MNXR32767_i), EC 6.3.1.2
   H(+) + L-glutamine zwitterion + ADP + phosphate ⇌ NH4(+) + ATP + L-glutamate  (intracellular)
   Genes: PKNH_0720600
   KEGG R00253

14. L-glutamine:D-fructose-6-phosphate isomerase (deaminating) (MNXR37162_i), EC 2.6.1.16
   L-glutamine zwitterion + beta-D-fructofuranose 6-phosphate(2-) ⇌ 2-ammonio-2-deoxy-D-glucopyranose 6-phosphate(1-) + L-glutamate  (intracellular)
   Genes: PKNH_0609600
   KEGG R00768

15. L-Glutamine amidohydrolase (MNXR32746_i), EC 1.4.1.13, 1.4.7.1, 3.5.1.2, 3.5.1.38, 4.3.3.6, 6.3.5.4, 6.3.5.5
   H2O + L-glutamine zwitterion ⇌ NH4(+) + L-glutamate  (intracellular)
   Genes: PKNH_0720600
   KEGG R00256

16. L-Asparagine amidohydrolase (MNXR842_i), EC 3.5.1.1, 3.5.1.38, 3.5.5.4
   NH4(+) + L-aspartate(1-) ⇌ L-asparagine zwitterion + H2O  (intracellular)
   Genes: PKNH_0833200
   KEGG R00485

Genes: PKNH_0414300, PKNH_1117300, PKNH_1408600, PKNH_1256500, PKNH_0833200, PKNH_0416400, PKNH_0421900, PKNH_0116900, PKNH_1328000, PKNH_1341600, PKNH_0720600, PKNH_0609600